Peptidoglycan biosynthesis in Deinococcus marmoris

Class: Cell wall biogenesis. Proteins placed by automatic annotation (unreviewed entries).

Member: D-alanine--D-alanine ligase (EC 6.3.2.4). Genes: ddl (BOO71_0000847, A0A1U7P4J2)
  2 D-alanine + ATP = D-alanyl-D-alanine + ADP + phosphate + H(+) [RHEA:11224]
Member: UDP-N-acetylmuramate dehydrogenase (EC 1.3.1.98). Genes: murB (BOO71_0011596, A0A1U7NUC9)
  UDP-N-acetyl-alpha-D-muramate + NADP(+) = UDP-N-acetyl-3-O-(1-carboxyvinyl)-alpha-D-glucosamine + NADPH + H(+) [RHEA:12248]
Member: glutamate racemase (EC 5.1.1.3). Genes: murI (BOO71_0002980, A0A1U7P2M5)
  L-glutamate = D-glutamate [RHEA:12813]
Member: UDP-N-acetylmuramoyl-L-alanine--D-glutamate ligase (EC 6.3.2.9). Genes: murD (BOO71_0007498, A0A1U7NY79)
  UDP-N-acetyl-alpha-D-muramoyl-L-alanine + D-glutamate + ATP = UDP-N-acetyl-alpha-D-muramoyl-L-alanyl-D-glutamate + ADP + phosphate + H(+) [RHEA:16429]
Member: UDP-N-acetylglucosamine 1-carboxyvinyltransferase (EC 2.5.1.7). Genes: murA (BOO71_0001792, A0A1U7P3S1)
  phosphoenolpyruvate + UDP-N-acetyl-alpha-D-glucosamine = UDP-N-acetyl-3-O-(1-carboxyvinyl)-alpha-D-glucosamine + phosphate [RHEA:18681]
Member: UDP-N-acetylmuramate--L-alanine ligase (EC 6.3.2.8). Genes: murC (BOO71_0011593, A0A1U7NUB1)
  UDP-N-acetyl-alpha-D-muramate + L-alanine + ATP = UDP-N-acetyl-alpha-D-muramoyl-L-alanine + ADP + phosphate + H(+) [RHEA:23372]
Member: UDP-N-acetylmuramoyl-tripeptide--D-alanyl-D-alanine ligase (EC 6.3.2.10). Genes: BOO71_0009934 (A0A1U7NVV9)
  D-alanyl-D-alanine + UDP-N-acetyl-alpha-D-muramoyl-L-alanyl-gamma-D-glutamyl-meso-2,6-diaminopimelate + ATP = UDP-N-acetyl-alpha-D-muramoyl-L-alanyl-gamma-D-glutamyl-meso-2,6-diaminopimeloyl-D-alanyl-D-alanine + ADP + phosphate + H(+) [RHEA:28374]
Member: phospho-N-acetylmuramoyl-pentapeptide-transferase (EC 2.7.8.13). Genes: mraY (BOO71_0011632, A0A1U7NUE8)
  UDP-N-acetyl-alpha-D-muramoyl-L-alanyl-gamma-D-glutamyl-meso-2,6-diaminopimeloyl-D-alanyl-D-alanine + di-trans,octa-cis-undecaprenyl phosphate = di-trans,octa-cis-undecaprenyl diphospho-N-acetyl-alpha-D-muramoyl-L-alanyl-D-glutamyl-meso-2,6-diaminopimeloyl-D-alanyl-D-alanine + UMP [RHEA:28386]
Member: undecaprenyldiphospho-muramoylpentapeptide beta-N-acetylglucosaminyltransferase (EC 2.4.1.227). Genes: murG (BOO71_0011590, A0A1U7NUB3)
  di-trans,octa-cis-undecaprenyl diphospho-N-acetyl-alpha-D-muramoyl-L-alanyl-D-glutamyl-meso-2,6-diaminopimeloyl-D-alanyl-D-alanine + UDP-N-acetyl-alpha-D-glucosamine = di-trans,octa-cis-undecaprenyl diphospho-[N-acetyl-alpha-D-glucosaminyl-(1->4)]-N-acetyl-alpha-D-muramoyl-L-alanyl-D-glutamyl-meso-2,6-diaminopimeloyl-D-alanyl-D-alanine + UDP + H(+) [RHEA:31227]
Other members. Genes: murE (BOO71_0005890, A0A1U7NZC1)
